2-oxoglutarate decarboxylation to succinyl-CoA

Organism: Sorghum bicolor
Source: SorghumBicolorCyc table of 20230103 (computationally predicted pathway/genome database)

Identifier: PWY-5084
Synonyms: 2-oxoglutarate dehydrogenase complex; 2-ketoglutarate dehydrogenase complex; 2-oxoglutarate dehydrogenase system; 2-ketoglutarate dehydrogenase system; α-ketoglutarate dehydrogenase system
Pathway class: Respiration
Evidence in the reference record: experimental

Summary (from the reference record of this pathway):
General Information: 2-oxo acid dehydrogenase complexes convert 2-oxo acids to the corresponding acyl-CoA derivatives and produce NADH and CO2 in an irreversible reaction. Five members of this family are known at present, including the pyruvate decarboxylase complex (PDHC, see pyruvate decarboxylation to acetyl CoA), the α-ketoglutarate dehydrogenase complex (OGDHC; this pathway) and the glycine decarboxylase complex (GDHC; see photorespiration). They all function at strategic points in (usually aerobic) catabolic pathways and are subject to stringent control [PMID 9655933]. With the exception of GDHC, the 2-oxo acid dehydrogenase complexes share a common structure. They consist of three main components, namely a 2-oxo acid dehydrogenase (E1), a dihydrolipoamide acyltransferase (E2), and dihydrolipoamide dehydrogenase (E3). In mitochondria, the E1 component is a heterodimer composed of two subunits. E1, which contains a thiamin diphosphate cofactor, catalyzes the binding of the 2-oxo acid to the lipoyl group of E2, which then transfers an acyl group (the nature of the acyl group depends on the particular enzyme) to coenzyme A, forming an acyl-CoA, while reducing the lipoyl group to dihydrolipoyl. E3 then transfers the protons to NAD+, forming NADH and restoring the dihydrolipoyllysine group back to lipoyllysine. The pathway illustrated here presents the reactions catalyzed by the α-ketoglutarate dehydrogenase complex, a key enzyme of the TCA cycle II (plants and fungi). These reactions are summarized by the general reaction 2-oxoglutarate + coenzyme A + NAD+ → succinyl-CoA + CO2 + NADH.

Steps:
1. 2-oxoglutarate + a [2-oxoglutarate dehydrogenase E2 protein] N6-lipoyl-L-lysine + H+ => a [2-oxoglutarate dehydrogenase E2 protein] N6-S-succinyldihydrolipoyl-L-lysine + CO2 (EC 1.2.4.2; 2OXOGLUTDECARB-RXN)
   enzyme: 2-oxoglutarate decarboxylase, encoded by Sobic.006G052500, Sobic.006G052800
   follows step 3
2. coenzyme A + a [2-oxoglutarate dehydrogenase E2 protein] N6-S-succinyldihydrolipoyl-L-lysine => succinyl-CoA + a [2-oxoglutarate dehydrogenase E2 protein] N6-dihydrolipoyl-L-lysine (EC 2.3.1.61; RXN0-1147)
   enzyme: dihydrolipoyltranssuccinylase, encoded by Sobic.001G465400
3. a [2-oxoglutarate dehydrogenase E2 protein] N6-dihydrolipoyl-L-lysine + NAD+ => a [2-oxoglutarate dehydrogenase E2 protein] N6-lipoyl-L-lysine + NADH + H+ (EC 1.8.1.4; RXN-7716)
   enzyme: dihydrolipoyl dehydrogenase, encoded by Sobic.005G044600, Sobic.009G052200, Sobic.009G054600, Sobic.003G155300, Sobic.003G152900

Genes (8): Sobic.006G052500, Sobic.006G052800, Sobic.001G465400, Sobic.005G044600, Sobic.009G052200, Sobic.009G054600, Sobic.003G155300, Sobic.003G152900
